Organism: Leadbettera azotonutricia ZAS-9. Proteins placed by automatic annotation (unreviewed entries).

Sub-pathway: adenosylcobalamin from cob(II)yrinate a,c-diamide
Step 5 of 7: adenosylcobinamide-phosphate guanylyltransferase (EC 2.7.7.62); adenosylcobinamide kinase (EC 2.7.1.156). Genes: TREAZ_2261 (F5Y844)
  adenosylcob(III)inamide phosphate + GTP + H(+) = adenosylcob(III)inamide-GDP + diphosphate [RHEA:22712]
  adenosylcob(III)inamide + GTP = adenosylcob(III)inamide phosphate + GDP + H(+) [RHEA:15765]
  adenosylcob(III)inamide + ATP = adenosylcob(III)inamide phosphate + ADP + H(+) [RHEA:15769]
Step 7 of 7: adenosylcobinamide-GDP ribazoletransferase (EC 2.7.8.26). Genes: cobS (TREAZ_2264, F5Y841)
  alpha-ribazole + adenosylcob(III)inamide-GDP = adenosylcob(III)alamin + GMP + H(+) [RHEA:16049]
  alpha-ribazole 5'-phosphate + adenosylcob(III)inamide-GDP = adenosylcob(III)alamin 5'-phosphate + GMP + H(+) [RHEA:23560]

Pathway: adenosylcobalamin biosynthesis (cofactor biosynthesis) in Leadbettera azotonutricia ZAS-9.
